DNA damage response > nucleotide excision repair (NER) > global genome nucleotide excision repair (GG-NER) > DNA repair protein (XPC)
Oryza sativa Japonica Group, MapMan bin assignment (MapMan store resource 541)

Identifier: 14.6.1.2
Parent bin: DNA damage response > nucleotide excision repair (NER) > global genome nucleotide excision repair (GG-NER)

Genes assigned to this bin (1):
- LOC4345619 (DNA repair protein RAD4)
